Gene list: KEGG_PEROXIN-7
Species: Populus trichocarpa
Database: PlantGSEA
Description: peroxin-7

Genes (1):
- Potri.004G057600
